Pathway: Glycolysis / Gluconeogenesis - Actinosynnema mirum
KEGG pathway ami00010
Organism: Actinosynnema mirum (Prokaryotes > Bacteria > Actinomycetota > Actinosynnema)
Genes are placed on KEGG's reference pathway by orthology. The organism may not use every step.
Class: Metabolism > Carbohydrate metabolism

Glycolysis is the process of converting glucose into pyruvate and generating small amounts of ATP (energy) and NADH (reducing power). It is a central pathway that produces important precursor metabolites: six-carbon compounds of glucose-6P and fructose-6P and three-carbon compounds of glycerone-P, glyceraldehyde-3P, glycerate-3P, phosphoenolpyruvate, and pyruvate. Acetyl-CoA, another important precursor metabolite, is produced by oxidative decarboxylation of pyruvate. When the enzyme genes of this pathway are examined in completely sequenced genomes, the reaction steps of three-carbon compounds from glycerone-P to pyruvate form a conserved core module, which is found in almost all organisms and which sometimes contains operon structures in bacterial genomes. Gluconeogenesis is a synthesis pathway of glucose from noncarbohydrate precursors. It is essentially a reversal of glycolysis with minor variations of alternative paths.

Glycolysis (Embden-Meyerhof pathway), glucose => pyruvate (module M00001, complete in this genome):
(1) alpha-D-Glucose => alpha-D-Glucose 6-phosphate. ATP + alpha-D-Glucose <=> ADP + alpha-D-Glucose 6-phosphate (R01786, EC 2.7.1.2). Catalysed by glucokinase: Amir_1389, Amir_6923, Amir_7000. Alternatively: Polyphosphate + alpha-D-Glucose <=> Polyphosphate + alpha-D-Glucose 6-phosphate (R02189, EC 2.7.1.63). Catalysed by polyphosphate glucokinase: Amir_1510.
(2) alpha-D-Glucose 6-phosphate <=> D-Fructose 6-phosphate (R13199, EC 5.3.1.9). Catalysed by glucose-6-phosphate isomerase: Amir_5188.
(3) D-Fructose 6-phosphate => D-Fructose 1,6-bisphosphate. ATP + D-Fructose 6-phosphate <=> ADP + D-Fructose 1,6-bisphosphate (R00756, EC 2.7.1.11). Catalysed by ATP-dependent phosphofructokinase / diphosphate-dependent phosphofructokinase: Amir_1394.
(4) D-Fructose 1,6-bisphosphate <=> Glycerone phosphate + D-Glyceraldehyde 3-phosphate (R01068, EC 4.1.2.13). Catalysed by fructose-bisphosphate aldolase, class II: Amir_6917.
(5) Glycerone phosphate <=> D-Glyceraldehyde 3-phosphate. D-Glyceraldehyde 3-phosphate <=> Glycerone phosphate (R01015, EC 5.3.1.1). Catalysed by triosephosphate isomerase (TIM): Amir_2649, Amir_5197.
(6) D-Glyceraldehyde 3-phosphate <=> 3-Phospho-D-glyceroyl phosphate. D-Glyceraldehyde 3-phosphate + Orthophosphate + NAD+ <=> 3-Phospho-D-glyceroyl phosphate + NADH + H+ (R01061, EC 1.2.1.12). Catalysed by glyceraldehyde 3-phosphate dehydrogenase (phosphorylating): Amir_5199.
(7) 3-Phospho-D-glyceroyl phosphate <=> 3-Phospho-D-glycerate. ATP + 3-Phospho-D-glycerate <=> ADP + 3-Phospho-D-glyceroyl phosphate (R01512, EC 2.7.2.3). Catalysed by phosphoglycerate kinase: Amir_5198.
(8) 3-Phospho-D-glycerate <=> 2-Phospho-D-glycerate. 2-Phospho-D-glycerate <=> 3-Phospho-D-glycerate (R01518, EC 5.4.2.11). Catalysed by 2,3-bisphosphoglycerate-dependent phosphoglycerate mutase: Amir_6753.
(9) 2-Phospho-D-glycerate <=> Phosphoenolpyruvate. 2-Phospho-D-glycerate <=> Phosphoenolpyruvate + H2O (R00658, EC 4.2.1.11). Catalysed by enolase 1/2/3: Amir_0671, Amir_2739.
(10) Phosphoenolpyruvate => Pyruvate. ATP + Pyruvate <=> ADP + Phosphoenolpyruvate (R00200, EC 2.7.1.40). Catalysed by pyruvate kinase: Amir_5687.

Gluconeogenesis, oxaloacetate => fructose-6P (module M00003, complete in this genome):
(1) Oxaloacetate => Phosphoenolpyruvate. GTP + Oxaloacetate <=> GDP + Phosphoenolpyruvate + CO2 (R00431, EC 4.1.1.32). Catalysed by phosphoenolpyruvate carboxykinase (GTP): Amir_6994. Alternatively: ITP + Oxaloacetate <=> IDP + Phosphoenolpyruvate + CO2 (R00726, EC 4.1.1.32). Catalysed by phosphoenolpyruvate carboxykinase (GTP): Amir_6994.
(2) Phosphoenolpyruvate <=> 2-Phospho-D-glycerate. Reaction R00658 (Amir_0671, Amir_2739), as in step 9 of module M00001.
(3) 2-Phospho-D-glycerate <=> 3-Phospho-D-glycerate. Reaction R01518 (Amir_6753), as in step 8 of module M00001.
(4) 3-Phospho-D-glycerate <=> 3-Phospho-D-glyceroyl phosphate. Reaction R01512 (Amir_5198), as in step 7 of module M00001.
(5) 3-Phospho-D-glyceroyl phosphate <=> D-Glyceraldehyde 3-phosphate. Reaction R01061 (Amir_5199), as in step 6 of module M00001.
(6) D-Glyceraldehyde 3-phosphate <=> Glycerone phosphate. Reaction R01015 (Amir_2649, Amir_5197), as in step 5 of module M00001.
(7) Glycerone phosphate + D-Glyceraldehyde 3-phosphate <=> D-Fructose 1,6-bisphosphate. Reaction R01068 (Amir_6917), as in step 4 of module M00001.
(8) D-Fructose 1,6-bisphosphate => D-Fructose 6-phosphate. D-Fructose 1,6-bisphosphate + H2O <=> D-Fructose 6-phosphate + Orthophosphate (R00762, EC 3.1.3.11). Catalysed by fructose-1,6-bisphosphatase II: Amir_0724.

Pyruvate oxidation, pyruvate => acetyl-CoA (module M00307, complete in this genome):
(1) Pyruvate + Thiamin diphosphate => 2-(alpha-Hydroxyethyl)thiamine diphosphate. Pyruvate + Thiamin diphosphate <=> 2-(alpha-Hydroxyethyl)thiamine diphosphate + CO2 (R00014, EC 1.2.4.1). Catalysed by pyruvate dehydrogenase E1 component: Amir_1333.
(2) 2-(alpha-Hydroxyethyl)thiamine diphosphate + Enzyme N6-(lipoyl)lysine <=> [Dihydrolipoyllysine-residue acetyltransferase] S-acetyldihydrolipoyllysine + Thiamin diphosphate (R03270, EC 1.2.4.1). Catalysed by pyruvate dehydrogenase E1 component: Amir_1333.
(3) [Dihydrolipoyllysine-residue acetyltransferase] S-acetyldihydrolipoyllysine <=> Acetyl-CoA + Enzyme N6-(dihydrolipoyl)lysine. Acetyl-CoA + Enzyme N6-(dihydrolipoyl)lysine <=> CoA + [Dihydrolipoyllysine-residue acetyltransferase] S-acetyldihydrolipoyllysine (R02569, EC 2.3.1.12). Catalysed by pyruvate dehydrogenase E2 component (dihydrolipoyllysine-residue acetyltransferase): Amir_1350.
- Alternative to steps 1-3: Pyruvate => Acetyl-CoA. Pyruvate + CoA + NAD+ <=> Acetyl-CoA + CO2 + NADH + H+ (R00209, EC 1.2.1.104). Catalysed by pyruvate dehydrogenase E1 component: Amir_1333; dihydrolipoyl dehydrogenase: Amir_1351, Amir_6148; pyruvate dehydrogenase E2 component (dihydrolipoyllysine-residue acetyltransferase): Amir_1350. Alternatively: 2 Reduced ferredoxin + Acetyl-CoA + CO2 + 2 H+ <=> 2 Oxidized ferredoxin + Pyruvate + CoA (R01196, EC 1.2.7.11). Catalysed by 2-oxoglutarate/2-oxoacid ferredoxin oxidoreductase subunit alpha: Amir_6664; 2-oxoglutarate/2-oxoacid ferredoxin oxidoreductase subunit beta: Amir_6665.
(4) Enzyme N6-(dihydrolipoyl)lysine <=> Enzyme N6-(lipoyl)lysine. Enzyme N6-(dihydrolipoyl)lysine + NAD+ <=> Enzyme N6-(lipoyl)lysine + NADH + H+ (R07618, EC 1.8.1.4). Catalysed by dihydrolipoyl dehydrogenase: Amir_1351, Amir_6148.

Further reactions:
- alpha-D-Glucose <=> beta-D-Glucose (R01602, EC 5.1.3.3). Catalysed by aldose 1-epimerase: Amir_0523.
- beta-D-Glucose => beta-D-Glucose 6-phosphate. ATP + beta-D-Glucose <=> ADP + beta-D-Glucose 6-phosphate (R01600, EC 2.7.1.2). Catalysed by glucokinase: Amir_1389, Amir_6923, Amir_7000.
- beta-D-Glucose => beta-D-Glucose 6-phosphate. Polyphosphate + beta-D-Glucose <=> Polyphosphate + beta-D-Glucose 6-phosphate (R02187, EC 2.7.1.63). Catalysed by polyphosphate glucokinase: Amir_1510.
- alpha-D-Glucose 6-phosphate <=> beta-D-Glucose 6-phosphate (R02739, EC 5.3.1.9). Catalysed by glucose-6-phosphate isomerase: Amir_5188.
- alpha-D-Glucose 6-phosphate <=> beta-D-Fructose 6-phosphate (R02740, EC 5.3.1.9). Catalysed by glucose-6-phosphate isomerase: Amir_5188.
- D-Fructose 6-phosphate <=> D-Fructose 1,6-bisphosphate. Diphosphate + D-Fructose 6-phosphate <=> Orthophosphate + D-Fructose 1,6-bisphosphate (R00764, EC 2.7.1.90). Catalysed by ATP-dependent phosphofructokinase / diphosphate-dependent phosphofructokinase: Amir_1394.
- Pyruvate <=> Phosphoenolpyruvate. ATP + Pyruvate + H2O <=> AMP + Phosphoenolpyruvate + Orthophosphate (R00199, EC 2.7.9.2). Catalysed by pyruvate, water dikinase: Amir_4123.
- Acetate => Acetyl-CoA. ATP + Acetate + CoA <=> AMP + Diphosphate + Acetyl-CoA (R00235, EC 6.2.1.1). Catalysed by acetyl-CoA synthetase: Amir_0262, Amir_2275.
- Acetaldehyde <=> Acetate. Acetaldehyde + NADP+ + H2O <=> Acetate + NADPH + H+ (R00711, EC 1.2.1.-). Catalysed by aldehyde dehydrogenase: Amir_1089.
- Ethanol <=> Acetaldehyde. Ethanol + NADP+ <=> Acetaldehyde + NADPH + H+ (R00746, EC 1.1.1.2). Catalysed by alcohol/geraniol dehydrogenase (NADP+): Amir_3359; alcohol dehydrogenase (NADP+): Amir_3964, Amir_5027.
- Ethanol <=> Acetaldehyde. Ethanol + NAD+ <=> Acetaldehyde + NADH + H+ (R00754, EC 1.1.1.1). Catalysed by alcohol dehydrogenase, propanol-preferring: Amir_1905, Amir_3142.
- D-Glucose => alpha-D-Glucose 6-phosphate. Protein N(pi)-phospho-L-histidine + D-Glucose <=> Protein histidine + alpha-D-Glucose 6-phosphate (R02738, EC 2.7.1.199). Catalysed by sugar PTS system EIIA component: Amir_5257.
- Salicin => Salicin 6-phosphate. Protein N(pi)-phospho-L-histidine + Salicin <=> Protein histidine + Salicin 6-phosphate (R04394, EC 2.7.1.-). Catalysed by sugar PTS system EIIA component: Amir_5257.
- Salicin 6-phosphate => beta-D-Glucose 6-phosphate. Salicin 6-phosphate + H2O <=> Salicyl alcohol + beta-D-Glucose 6-phosphate (R05134, EC 3.2.1.86). Catalysed by 6-phospho-beta-glucosidase: Amir_1458.
- Arbutin => Arbutin 6-phosphate. Protein N(pi)-phospho-L-histidine + Arbutin <=> Protein histidine + Arbutin 6-phosphate (R05132, EC 2.7.1.-). Catalysed by sugar PTS system EIIA component: Amir_5257.
- Arbutin 6-phosphate => beta-D-Glucose 6-phosphate. Arbutin 6-phosphate + H2O <=> Hydroquinone + beta-D-Glucose 6-phosphate (R05133, EC 3.2.1.86). Catalysed by 6-phospho-beta-glucosidase: Amir_1458.

Compounds on the reference map, across all species:
Pyruvate; Acetyl-CoA; D-Glucose; Acetate; Oxaloacetate; Thiamin diphosphate; Phosphoenolpyruvate; Acetaldehyde; D-Fructose 6-phosphate; D-Glucose 1-phosphate; Glycerone phosphate; D-Glyceraldehyde 3-phosphate; (S)-Lactate; 3-Phospho-D-glycerate; beta-D-Glucose; 3-Phospho-D-glyceroyl phosphate; alpha-D-Glucose; D-Fructose 1,6-bisphosphate; Ethanol; 2-Phospho-D-glycerate; alpha-D-Glucose 6-phosphate; 2,3-Bisphospho-D-glycerate; beta-D-Glucose 6-phosphate; Salicin; 2-(alpha-Hydroxyethyl)thiamine diphosphate; Arbutin; Arbutin 6-phosphate; Salicin 6-phosphate; Enzyme N6-(lipoyl)lysine; Enzyme N6-(dihydrolipoyl)lysine; [Dihydrolipoyllysine-residue acetyltransferase] S-acetyldihydrolipoyllysine

Modules complete in this genome:
- Glycolysis, core module involving three-carbon compounds (M00002)
- Gluconeogenesis, oxaloacetate => fructose-6P (M00003)
- Glycolysis (Embden-Meyerhof pathway), glucose => pyruvate (M00001)
- Pyruvate oxidation, pyruvate => acetyl-CoA (M00307)

Related pathways:
- Citrate cycle (TCA cycle); Pentose phosphate pathway; Starch and sucrose metabolism; Pyruvate metabolism; Propanoate metabolism; Carbon fixation by Calvin cycle
